Aeromonas_bestiarum_S27_bc27__testmultiplegenomes_RAST_fbamodel_SEED_model (TheMEMOLab/SalmonMicrobialGenomeAtlas_SMGA): Vitamin B6 metabolism
Organism: Aeromonas bestiarum
12 reactions and 12 genes.
The model file names no subsystems; reactions are grouped by the subsystem or pathway that their identifiers have in BiGG, VMH, KEGG or MetaCyc, so a group may be only a fragment of its pathway.

1. pyridoxine 5'-phosphate synthase, EC 2.6.99.2
   1-deoxy-D-xylulose5-phosphate + 3-Amino-2-oxopropyl phosphate → 2 H2O + Phosphate + H+ + Pyridoxine phosphate  (cytosol_0)
   Genes: Aeromonas_bestiarum_S27_bc27__testmultiplegenomes.RAST.CDS.3934

2. Pyridoxine 5-phosphate:oxygen oxidoreductase (deaminating), EC 1.4.3.5
   O2 + Pyridoxine phosphate → Pyridoxal phosphate + H2O2  (cytosol_0)
   Genes: Aeromonas_bestiarum_S27_bc27__testmultiplegenomes.RAST.CDS.1653

3. pyridoxal-5'-phosphate phosphohydrolase, EC 3.1.3.74
   H2O + Pyridoxal phosphate → Phosphate + Pyridoxal  (cytosol_0)
   Genes: Aeromonas_bestiarum_S27_bc27__testmultiplegenomes.RAST.CDS.1169 or Aeromonas_bestiarum_S27_bc27__testmultiplegenomes.RAST.CDS.3058

4. ATP:pyridoxal 5'-phosphotransferase, EC 2.7.1.35
   ATP + Pyridoxal → ADP + Pyridoxal phosphate + H+  (cytosol_0)
   Genes: Aeromonas_bestiarum_S27_bc27__testmultiplegenomes.RAST.CDS.1871 or Aeromonas_bestiarum_S27_bc27__testmultiplegenomes.RAST.CDS.1051

5. D-erythrose 4-phosphate:NAD+ oxidoreductase, EC 1.2.1.72
   H2O + NAD + D-Erythrose4-phosphate → NADH + 2 H+ + 4-Phosphoerythronate  (cytosol_0)
   Genes: Aeromonas_bestiarum_S27_bc27__testmultiplegenomes.RAST.CDS.3911

6. 4-phospho-D-erythronate:NAD+ 2-oxidoreductase, EC 1.1.1.290
   NAD + 4-Phosphoerythronate ⇌ NADH + H+ + 2-Oxo-3-hydroxy-4-phosphobutanoate  (cytosol_0)
   Genes: Aeromonas_bestiarum_S27_bc27__testmultiplegenomes.RAST.CDS.1253

7. O-Phospho-4-hydroxy-L-threonine:2-oxoglutarate aminotransferase, EC 2.6.1.52
   2-Oxoglutarate + 4-(Phosphonooxy)-threonine ⇌ L-Glutamate + 2-Oxo-3-hydroxy-4-phosphobutanoate  (cytosol_0)
   Genes: Aeromonas_bestiarum_S27_bc27__testmultiplegenomes.RAST.CDS.1035

8. NAD-dependent threonine 4-phosphate dehydrogenase, EC 1.1.1.262
   NAD + 4-(Phosphonooxy)-threonine ⇌ NADH + H+ + 2-Amino-3-oxo-4-phosphonooxybutyrate  (cytosol_0)
   Genes: Aeromonas_bestiarum_S27_bc27__testmultiplegenomes.RAST.CDS.4077

9. O-Phospho-4-hydroxy-L-threonine phospho-lyase (adding water), EC 4.2.3.1
   H2O + 4-(Phosphonooxy)-threonine → Phosphate + 4-Hydroxy-L-threonine  (cytosol_0)
   Genes: Aeromonas_bestiarum_S27_bc27__testmultiplegenomes.RAST.CDS.4491 or Aeromonas_bestiarum_S27_bc27__testmultiplegenomes.RAST.CDS.4485

10. ATP pyridoxine 5 phosphotransferase, EC 2.7.1.-, 2.7.1.35
   ATP + Pyridoxol → ADP + H+ + Pyridoxine phosphate  (cytosol_0)
   Genes: Aeromonas_bestiarum_S27_bc27__testmultiplegenomes.RAST.CDS.1051 or Aeromonas_bestiarum_S27_bc27__testmultiplegenomes.RAST.CDS.1871

11. ATP:pyridoxal 5'-phosphotransferase, EC 2.7.1.35
   ATP + PM → ADP + H+ + Pyridoxamine phosphate  (cytosol_0)
   Genes: Aeromonas_bestiarum_S27_bc27__testmultiplegenomes.RAST.CDS.1051 or Aeromonas_bestiarum_S27_bc27__testmultiplegenomes.RAST.CDS.1871

12. Pyridoxamine-5'-phosphate:oxygen oxidoreductase (deaminating), EC 1.4.3.5
   H2O + O2 + Pyridoxamine phosphate → NH3 + Pyridoxal phosphate + H2O2  (cytosol_0)
   Genes: Aeromonas_bestiarum_S27_bc27__testmultiplegenomes.RAST.CDS.1653